Pathway: Nicotinate and nicotinamide metabolism - Bathymodiolus thermophilus thioautotrophic gill symbiont
KEGG pathway bthg00760
Organism: Bathymodiolus thermophilus thioautotrophic gill symbiont (Prokaryotes > Bacteria > other Gammaproteobacteria > unclassified Gammaproteobacteria)
Genes are placed on KEGG's reference pathway by orthology. The organism may not use every step.
Class: Metabolism > Metabolism of cofactors and vitamins

[NAD biosynthesis, aspartate => quinolinate => NAD (module M00115, complete in this genome)]
Step 1: L-Aspartate => Iminoaspartate. L-Aspartate + Oxygen <=> Iminoaspartate + Hydrogen peroxide (R00481, EC 1.4.3.16). Catalysed by L-aspartate oxidase: MS2017_0224.
Step 2: Iminoaspartate => Quinolinate. Quinolinate + 2 H2O + Orthophosphate <=> Iminoaspartate + Glycerone phosphate (R04292, EC 2.5.1.72). Catalysed by quinolinate synthase: MS2017_1442.
Step 3: Quinolinate => Nicotinate D-ribonucleotide. Nicotinate D-ribonucleotide + Diphosphate + CO2 <=> Quinolinate + 5-Phospho-alpha-D-ribose 1-diphosphate (R03348, EC 2.4.2.19). Catalysed by nicotinate-nucleotide pyrophosphorylase (carboxylating): MS2017_1979.
Step 4: Nicotinate D-ribonucleotide <=> Deamino-NAD+. ATP + Nicotinate D-ribonucleotide <=> Diphosphate + Deamino-NAD+ (R03005, EC 2.7.7.18). Catalysed by nicotinate-nucleotide adenylyltransferase: MS2017_1587.
Step 5: Deamino-NAD+ => NAD+. ATP + Deamino-NAD+ + L-Glutamine + H2O <=> AMP + Diphosphate + NAD+ + L-Glutamate (R00257, EC 6.3.5.1). Catalysed by NAD+ synthase (glutamine-hydrolysing): MS2017_1093.

[Further reactions]
- Nicotinate D-ribonucleotide => Nicotinate D-ribonucleoside. Nicotinate D-ribonucleotide + H2O <=> Nicotinate D-ribonucleoside + Orthophosphate (R03346, EC 3.1.3.5). Catalysed by 5'-nucleotidase: MS2017_0712; 5'/3'-nucleotidase: MS2017_0339.
- Nicotinamide D-ribonucleotide <=> NAD+. ATP + Nicotinamide D-ribonucleotide <=> Diphosphate + NAD+ (R00137, EC 2.7.7.18). Catalysed by nicotinate-nucleotide adenylyltransferase: MS2017_1587.
- NAD+ => NADP+. ATP + NAD+ <=> ADP + NADP+ (R00104, EC 2.7.1.23). Catalysed by NAD+ kinase: MS2017_0096.
- Nicotinamide D-ribonucleotide => Nicotinate D-ribonucleotide. Nicotinamide D-ribonucleotide + H2O <=> Nicotinate D-ribonucleotide + Ammonia (R02322, EC 3.5.1.42). Catalysed by nicotinamide-nucleotide amidase: MS2017_0861.
- Nicotinamide D-ribonucleotide => Nicotinamide-beta-riboside. Nicotinamide D-ribonucleotide + H2O <=> Nicotinamide-beta-riboside + Orthophosphate (R02323, EC 3.1.3.5). Catalysed by 5'-nucleotidase: MS2017_0712; 5'/3'-nucleotidase: MS2017_0339.

[Modules complete in this genome]
- NAD biosynthesis, aspartate => quinolinate => NAD (M00115)
